L-leucine biosynthesis in Candidatus Phaeomarinibacter ectocarpi

Class: Amino-acid biosynthesis. Proteins placed by automatic annotation (unreviewed entries).

Sub-pathway: L-leucine from 3-methyl-2-oxobutanoate
Step 1 of 4: 2-isopropylmalate synthase (EC 2.3.3.13). Genes: leuA (BN1012_Phect414, X5M6I1)
  3-methyl-2-oxobutanoate + acetyl-CoA + H2O = (2S)-2-isopropylmalate + CoA + H(+) [RHEA:21524]
Step 2 of 4: 3-isopropylmalate dehydratase (EC 4.2.1.33). Genes: leuC (BN1012_Phect1304, X5M8A6), leuD (BN1012_Phect1301, X5MLI5)
  (2R,3S)-3-isopropylmalate = (2S)-2-isopropylmalate [RHEA:32287]
Step 3 of 4: 3-isopropylmalate dehydrogenase (EC 1.1.1.85). Genes: leuB (BN1012_Phect1293, X5MCS9)
  (2R,3S)-3-isopropylmalate + NAD(+) = 4-methyl-2-oxopentanoate + CO2 + NADH [RHEA:32271]
